N-acetylmuramate degradation in Streptomyces adustus

Class: Amino-sugar metabolism. Proteins placed by automatic annotation (unreviewed entries).

Member: N-acetylmuramic acid 6-phosphate etherase (EC 4.2.1.126). Genes: murQ (FNH09_27335, A0A5N8VL81)
  N-acetyl-D-muramate 6-phosphate + H2O = N-acetyl-D-glucosamine 6-phosphate + (R)-lactate [RHEA:26410]
